# Fatty acid biosynthesis - Polaribacter batillariae
KEGG pathway pbat00061
Organism: Polaribacter batillariae (Prokaryotes > Bacteria > Bacteroidota > Polaribacter)
The steps and any description are KEGG's general ones. This genome's genes are matched to them by orthology.
Class: Metabolism > Lipid metabolism

Fatty acid biosynthesis, elongation (module M00083, complete in this genome)
(1) Acetyl-[acyl-carrier protein] + Malonyl-[acyl-carrier protein] => Acetoacetyl-[acp]. Acetyl-[acyl-carrier protein] + Malonyl-[acyl-carrier protein] <=> Acetoacetyl-[acp] + CO2 + Acyl-carrier protein (R04355, EC 2.3.1.179, 2.3.1.41). Catalysed by 3-oxoacyl-[acyl-carrier-protein] synthase I: JL193_09720; 3-oxoacyl-[acyl-carrier-protein] synthase II: fabF (JL193_10115).
(2) Acetoacetyl-[acp] <=> (3R)-3-Hydroxybutanoyl-[acyl-carrier protein]. (3R)-3-Hydroxybutanoyl-[acyl-carrier protein] + NADP+ <=> Acetoacetyl-[acp] + NADPH + H+ (R04533, EC 1.1.1.100). Catalysed by 3-oxoacyl-[acyl-carrier protein] reductase: JL193_14280, fabG (JL193_16670), JL193_04395.
(3) (3R)-3-Hydroxybutanoyl-[acyl-carrier protein] <=> But-2-enoyl-[acyl-carrier protein]. (3R)-3-Hydroxybutanoyl-[acyl-carrier protein] <=> But-2-enoyl-[acyl-carrier protein] + H2O (R04428, EC 4.2.1.59). Catalysed by 3-hydroxyacyl-[acyl-carrier-protein] dehydratase: JL193_09725; UDP-3-O-[3-hydroxymyristoyl] N-acetylglucosamine deacetylase / 3-hydroxyacyl-[acyl-carrier-protein] dehydratase: JL193_16645.
(4) But-2-enoyl-[acyl-carrier protein] <=> Butyryl-[acp]. Butyryl-[acp] + NAD+ <=> But-2-enoyl-[acyl-carrier protein] + NADH + H+ (R04429, EC 1.3.1.9). Catalysed by enoyl-[acyl-carrier protein] reductase I: JL193_03745; enoyl-[acyl-carrier protein] reductase / trans-2-enoyl-CoA reductase (NAD+): JL193_00060; enoyl-[acyl-carrier protein] reductase II: JL193_02185. Alternatively: Butyryl-[acp] + NADP+ <=> But-2-enoyl-[acyl-carrier protein] + NADPH + H+ (R04430, EC 1.3.1.10). Catalysed by enoyl-[acyl-carrier protein] reductase I: JL193_03745.
(5) Butyryl-[acp] + Malonyl-[acyl-carrier protein] => 3-Oxohexanoyl-[acp]. Butyryl-[acp] + Malonyl-[acyl-carrier protein] <=> 3-Oxohexanoyl-[acp] + CO2 + Acyl-carrier protein (R04952, EC 2.3.1.179, 2.3.1.41). Catalysed by 3-oxoacyl-[acyl-carrier-protein] synthase I: JL193_09720; 3-oxoacyl-[acyl-carrier-protein] synthase II: fabF.
(6) 3-Oxohexanoyl-[acp] <=> (3R)-3-Hydroxyhexanoyl-[acyl-carrier protein]. (3R)-3-Hydroxyhexanoyl-[acyl-carrier protein] + NADP+ <=> 3-Oxohexanoyl-[acp] + NADPH + H+ (R04953, EC 1.1.1.100). Catalysed by 3-oxoacyl-[acyl-carrier protein] reductase: JL193_14280, fabG, JL193_04395.
(7) (3R)-3-Hydroxyhexanoyl-[acyl-carrier protein] <=> trans-Hex-2-enoyl-[acp]. (3R)-3-Hydroxyhexanoyl-[acyl-carrier protein] <=> trans-Hex-2-enoyl-[acp] + H2O (R04954, EC 4.2.1.59). Catalysed by 3-hydroxyacyl-[acyl-carrier-protein] dehydratase: JL193_09725; UDP-3-O-[3-hydroxymyristoyl] N-acetylglucosamine deacetylase / 3-hydroxyacyl-[acyl-carrier-protein] dehydratase: JL193_16645.
(8) trans-Hex-2-enoyl-[acp] <=> Hexanoyl-[acp]. Hexanoyl-[acp] + NAD+ <=> trans-Hex-2-enoyl-[acp] + NADH + H+ (R04955, EC 1.3.1.9). Catalysed by enoyl-[acyl-carrier protein] reductase I: JL193_03745; enoyl-[acyl-carrier protein] reductase / trans-2-enoyl-CoA reductase (NAD+): JL193_00060; enoyl-[acyl-carrier protein] reductase II: JL193_02185. Alternatively: Hexanoyl-[acp] + NADP+ <=> trans-Hex-2-enoyl-[acp] + NADPH + H+ (R04956, EC 1.3.1.10). Catalysed by enoyl-[acyl-carrier protein] reductase I: JL193_03745.
(9) Hexanoyl-[acp] + Malonyl-[acyl-carrier protein] => 3-Oxooctanoyl-[acp]. Hexanoyl-[acp] + Malonyl-[acyl-carrier protein] <=> 3-Oxooctanoyl-[acp] + CO2 + Acyl-carrier protein (R04957, EC 2.3.1.179, 2.3.1.41). Catalysed by 3-oxoacyl-[acyl-carrier-protein] synthase I: JL193_09720; 3-oxoacyl-[acyl-carrier-protein] synthase II: fabF.
(10) 3-Oxooctanoyl-[acp] <=> (3R)-3-Hydroxyoctanoyl-[acyl-carrier protein]. (3R)-3-Hydroxyoctanoyl-[acyl-carrier protein] + NADP+ <=> 3-Oxooctanoyl-[acp] + NADPH + H+ (R04536, EC 1.1.1.100). Catalysed by 3-oxoacyl-[acyl-carrier protein] reductase: JL193_14280, fabG, JL193_04395.
(11) (3R)-3-Hydroxyoctanoyl-[acyl-carrier protein] <=> trans-Oct-2-enoyl-[acp]. (3R)-3-Hydroxyoctanoyl-[acyl-carrier protein] <=> trans-Oct-2-enoyl-[acp] + H2O (R04537, EC 4.2.1.59). Catalysed by 3-hydroxyacyl-[acyl-carrier-protein] dehydratase: JL193_09725; UDP-3-O-[3-hydroxymyristoyl] N-acetylglucosamine deacetylase / 3-hydroxyacyl-[acyl-carrier-protein] dehydratase: JL193_16645.
(12) trans-Oct-2-enoyl-[acp] <=> Octanoyl-[acp]. Octanoyl-[acp] + NAD+ <=> trans-Oct-2-enoyl-[acp] + NADH + H+ (R04958, EC 1.3.1.9). Catalysed by enoyl-[acyl-carrier protein] reductase I: JL193_03745; enoyl-[acyl-carrier protein] reductase / trans-2-enoyl-CoA reductase (NAD+): JL193_00060; enoyl-[acyl-carrier protein] reductase II: JL193_02185. Alternatively: Octanoyl-[acp] + NADP+ <=> trans-Oct-2-enoyl-[acp] + NADPH + H+ (R04959, EC 1.3.1.10). Catalysed by enoyl-[acyl-carrier protein] reductase I: JL193_03745.
(13) Octanoyl-[acp] + Malonyl-[acyl-carrier protein] => 3-Oxodecanoyl-[acp]. Octanoyl-[acp] + Malonyl-[acyl-carrier protein] <=> 3-Oxodecanoyl-[acp] + CO2 + Acyl-carrier protein (R04960, EC 2.3.1.179, 2.3.1.41). Catalysed by 3-oxoacyl-[acyl-carrier-protein] synthase I: JL193_09720; 3-oxoacyl-[acyl-carrier-protein] synthase II: fabF.
(14) 3-Oxodecanoyl-[acp] <=> (3R)-3-Hydroxydecanoyl-[acyl-carrier protein]. (3R)-3-Hydroxydecanoyl-[acyl-carrier protein] + NADP+ <=> 3-Oxodecanoyl-[acp] + NADPH (R04534, EC 1.1.1.100). Catalysed by 3-oxoacyl-[acyl-carrier protein] reductase: JL193_14280, fabG, JL193_04395.
(15) (3R)-3-Hydroxydecanoyl-[acyl-carrier protein] <=> trans-Dec-2-enoyl-[acp]. (3R)-3-Hydroxydecanoyl-[acyl-carrier protein] <=> trans-Dec-2-enoyl-[acp] + H2O (R04535, EC 4.2.1.59). Catalysed by 3-hydroxyacyl-[acyl-carrier-protein] dehydratase: JL193_09725; UDP-3-O-[3-hydroxymyristoyl] N-acetylglucosamine deacetylase / 3-hydroxyacyl-[acyl-carrier-protein] dehydratase: JL193_16645.
(16) trans-Dec-2-enoyl-[acp] <=> Decanoyl-[acp]. Decanoyl-[acp] + NAD+ <=> trans-Dec-2-enoyl-[acp] + NADH + H+ (R04961, EC 1.3.1.9). Catalysed by enoyl-[acyl-carrier protein] reductase I: JL193_03745; enoyl-[acyl-carrier protein] reductase / trans-2-enoyl-CoA reductase (NAD+): JL193_00060; enoyl-[acyl-carrier protein] reductase II: JL193_02185. Alternatively: Decanoyl-[acp] + NADP+ <=> trans-Dec-2-enoyl-[acp] + NADPH + H+ (R04962, EC 1.3.1.10). Catalysed by enoyl-[acyl-carrier protein] reductase I: JL193_03745.
(17) Decanoyl-[acp] + Malonyl-[acyl-carrier protein] => 3-Oxododecanoyl-[acp]. Decanoyl-[acp] + Malonyl-[acyl-carrier protein] <=> 3-Oxododecanoyl-[acp] + CO2 + Acyl-carrier protein (R04963, EC 2.3.1.179, 2.3.1.41). Catalysed by 3-oxoacyl-[acyl-carrier-protein] synthase I: JL193_09720; 3-oxoacyl-[acyl-carrier-protein] synthase II: fabF.
(18) 3-Oxododecanoyl-[acp] <=> (3R)-3-Hydroxydodecanoyl-[acyl-carrier protein]. (3R)-3-Hydroxydodecanoyl-[acyl-carrier protein] + NADP+ <=> 3-Oxododecanoyl-[acp] + NADPH + H+ (R04964, EC 1.1.1.100). Catalysed by 3-oxoacyl-[acyl-carrier protein] reductase: JL193_14280, fabG, JL193_04395.
(19) (3R)-3-Hydroxydodecanoyl-[acyl-carrier protein] <=> trans-Dodec-2-enoyl-[acp]. (3R)-3-Hydroxydodecanoyl-[acyl-carrier protein] <=> trans-Dodec-2-enoyl-[acp] + H2O (R04965, EC 4.2.1.59). Catalysed by 3-hydroxyacyl-[acyl-carrier-protein] dehydratase: JL193_09725; UDP-3-O-[3-hydroxymyristoyl] N-acetylglucosamine deacetylase / 3-hydroxyacyl-[acyl-carrier-protein] dehydratase: JL193_16645.
(20) trans-Dodec-2-enoyl-[acp] <=> Dodecanoyl-[acyl-carrier protein]. Dodecanoyl-[acyl-carrier protein] + NAD+ <=> trans-Dodec-2-enoyl-[acp] + NADH + H+ (R04724, EC 1.3.1.9). Catalysed by enoyl-[acyl-carrier protein] reductase I: JL193_03745; enoyl-[acyl-carrier protein] reductase / trans-2-enoyl-CoA reductase (NAD+): JL193_00060; enoyl-[acyl-carrier protein] reductase II: JL193_02185. Alternatively: Dodecanoyl-[acyl-carrier protein] + NADP+ <=> trans-Dodec-2-enoyl-[acp] + NADPH + H+ (R04725, EC 1.3.1.10). Catalysed by enoyl-[acyl-carrier protein] reductase I: JL193_03745.
(21) Dodecanoyl-[acyl-carrier protein] + Malonyl-[acyl-carrier protein] => 3-Oxotetradecanoyl-[acp]. Dodecanoyl-[acyl-carrier protein] + Malonyl-[acyl-carrier protein] <=> 3-Oxotetradecanoyl-[acp] + CO2 + Acyl-carrier protein (R04726, EC 2.3.1.179, 2.3.1.41). Catalysed by 3-oxoacyl-[acyl-carrier-protein] synthase I: JL193_09720; 3-oxoacyl-[acyl-carrier-protein] synthase II: fabF.
(22) 3-Oxotetradecanoyl-[acp] <=> (3R)-3-Hydroxytetradecanoyl-[acyl-carrier protein]. (3R)-3-Hydroxytetradecanoyl-[acyl-carrier protein] + NADP+ <=> 3-Oxotetradecanoyl-[acp] + NADPH + H+ (R04566, EC 1.1.1.100). Catalysed by 3-oxoacyl-[acyl-carrier protein] reductase: JL193_14280, fabG, JL193_04395.
(23) (3R)-3-Hydroxytetradecanoyl-[acyl-carrier protein] <=> trans-Tetradec-2-enoyl-[acp]. (3R)-3-Hydroxytetradecanoyl-[acyl-carrier protein] <=> trans-Tetradec-2-enoyl-[acp] + H2O (R04568, EC 4.2.1.59). Catalysed by 3-hydroxyacyl-[acyl-carrier-protein] dehydratase: JL193_09725; UDP-3-O-[3-hydroxymyristoyl] N-acetylglucosamine deacetylase / 3-hydroxyacyl-[acyl-carrier-protein] dehydratase: JL193_16645.
(24) trans-Tetradec-2-enoyl-[acp] <=> Tetradecanoyl-[acp]. Tetradecanoyl-[acp] + NAD+ <=> trans-Tetradec-2-enoyl-[acp] + NADH + H+ (R04966, EC 1.3.1.9). Catalysed by enoyl-[acyl-carrier protein] reductase I: JL193_03745; enoyl-[acyl-carrier protein] reductase / trans-2-enoyl-CoA reductase (NAD+): JL193_00060; enoyl-[acyl-carrier protein] reductase II: JL193_02185. Alternatively: Tetradecanoyl-[acp] + NADP+ <=> trans-Tetradec-2-enoyl-[acp] + NADPH + H+ (R04967, EC 1.3.1.10). Catalysed by enoyl-[acyl-carrier protein] reductase I: JL193_03745.
(25) Tetradecanoyl-[acp] + Malonyl-[acyl-carrier protein] => 3-Oxohexadecanoyl-[acp]. Tetradecanoyl-[acp] + Malonyl-[acyl-carrier protein] <=> 3-Oxohexadecanoyl-[acp] + CO2 + Acyl-carrier protein (R04968, EC 2.3.1.179, 2.3.1.41). Catalysed by 3-oxoacyl-[acyl-carrier-protein] synthase I: JL193_09720; 3-oxoacyl-[acyl-carrier-protein] synthase II: fabF.
(26) 3-Oxohexadecanoyl-[acp] <=> (3R)-3-Hydroxypalmitoyl-[acyl-carrier protein]. (3R)-3-Hydroxypalmitoyl-[acyl-carrier protein] + NADP+ <=> 3-Oxohexadecanoyl-[acp] + NADPH + H+ (R04543, EC 1.1.1.100). Catalysed by 3-oxoacyl-[acyl-carrier protein] reductase: JL193_14280, fabG, JL193_04395.
(27) (3R)-3-Hydroxypalmitoyl-[acyl-carrier protein] <=> trans-Hexadec-2-enoyl-[acp]. (3R)-3-Hydroxypalmitoyl-[acyl-carrier protein] <=> trans-Hexadec-2-enoyl-[acp] + H2O (R04544, EC 4.2.1.59). Catalysed by 3-hydroxyacyl-[acyl-carrier-protein] dehydratase: JL193_09725; UDP-3-O-[3-hydroxymyristoyl] N-acetylglucosamine deacetylase / 3-hydroxyacyl-[acyl-carrier-protein] dehydratase: JL193_16645.
(28) trans-Hexadec-2-enoyl-[acp] <=> Hexadecanoyl-[acp]. Hexadecanoyl-[acp] + NAD+ <=> trans-Hexadec-2-enoyl-[acp] + NADH + H+ (R04969, EC 1.3.1.9). Catalysed by enoyl-[acyl-carrier protein] reductase I: JL193_03745; enoyl-[acyl-carrier protein] reductase / trans-2-enoyl-CoA reductase (NAD+): JL193_00060; enoyl-[acyl-carrier protein] reductase II: JL193_02185. Alternatively: Hexadecanoyl-[acp] + NADP+ <=> trans-Hexadec-2-enoyl-[acp] + NADPH + H+ (R04970, EC 1.3.1.10). Catalysed by enoyl-[acyl-carrier protein] reductase I: JL193_03745.

Fatty acid biosynthesis, initiation (module M00082, complete in this genome)
(1) Acetyl-CoA <=> Malonyl-CoA. ATP + Acetyl-CoA + HCO3- <=> ADP + Orthophosphate + Malonyl-CoA (R00742, EC 6.4.1.2). Catalysed by acetyl-CoA carboxylase, biotin carboxylase subunit: accC (JL193_05630); acetyl-CoA carboxylase carboxyl transferase subunit alpha: JL193_14700; acetyl-CoA carboxylase carboxyl transferase subunit beta: accD (JL193_12035); acetyl-CoA carboxylase biotin carboxyl carrier protein: accB (JL193_05635).
(2) Malonyl-CoA => Malonyl-[acyl-carrier protein]. Malonyl-CoA + Acyl-carrier protein <=> CoA + Malonyl-[acyl-carrier protein] (R01626, EC 2.3.1.39). Catalysed by [acyl-carrier-protein] S-malonyltransferase: fabD (JL193_05990).
(3) From the substrate of step 1: Acetyl-CoA => Acetyl-[acyl-carrier protein]. Reaction R01624. No gene is listed for this step.
(4) Acetyl-[acyl-carrier protein] + Malonyl-[acyl-carrier protein] => Acetoacetyl-[acp]. Reaction R04355 (JL193_09720, fabF), as in step 1 of module M00083.
- Alternative to steps 3-4: Acetyl-CoA + Malonyl-[acyl-carrier protein] => Acetoacetyl-[acp]. Acetyl-CoA + Malonyl-[acyl-carrier protein] <=> Acetoacetyl-[acp] + CoA + CO2 (R10707, EC 2.3.1.180). Catalysed by 3-oxoacyl-[acyl-carrier-protein] synthase III: JL193_13530, JL193_14635, JL193_05640.

Further reactions
- Hexadecanoic acid => Palmitoyl-CoA. ATP + Hexadecanoic acid + CoA <=> AMP + Palmitoyl-CoA + Diphosphate (R01280, EC 6.2.1.3). Catalysed by long-chain-fatty-acid---CoA ligase: JL193_00095.
- Acyl-[acyl-carrier protein] + Malonyl-[acyl-carrier protein] => 3-Oxoacyl-[acyl-carrier protein]. Acyl-[acyl-carrier protein] + Malonyl-[acyl-carrier protein] <=> 3-Oxoacyl-[acyl-carrier protein] + CO2 + Acyl-carrier protein (R02768, EC 2.3.1.179, 2.3.1.41). Catalysed by 3-oxoacyl-[acyl-carrier-protein] synthase I: JL193_09720; 3-oxoacyl-[acyl-carrier-protein] synthase II: fabF.
- 3-Oxoacyl-[acyl-carrier protein] <=> (3R)-3-Hydroxyacyl-[acyl-carrier protein]. (3R)-3-Hydroxyacyl-[acyl-carrier protein] + NADP+ <=> 3-Oxoacyl-[acyl-carrier protein] + NADPH + H+ (R02767, EC 1.1.1.100). Catalysed by 3-oxoacyl-[acyl-carrier protein] reductase: JL193_14280, fabG, JL193_04395.
- (3R)-3-Hydroxyacyl-[acyl-carrier protein] <=> trans-2,3-Dehydroacyl-[acyl-carrier protein]. (3R)-3-Hydroxyacyl-[acyl-carrier protein] <=> trans-2,3-Dehydroacyl-[acyl-carrier protein] + H2O (R10208, EC 4.2.1.59). Catalysed by 3-hydroxyacyl-[acyl-carrier-protein] dehydratase: JL193_09725; UDP-3-O-[3-hydroxymyristoyl] N-acetylglucosamine deacetylase / 3-hydroxyacyl-[acyl-carrier-protein] dehydratase: JL193_16645.
- trans-2,3-Dehydroacyl-[acyl-carrier protein] <=> Acyl-[acyl-carrier protein]. Acyl-[acyl-carrier protein] + NAD+ <=> trans-2,3-Dehydroacyl-[acyl-carrier protein] + NADH + H+ (R01403, EC 1.3.1.9). Catalysed by enoyl-[acyl-carrier protein] reductase I: JL193_03745; enoyl-[acyl-carrier protein] reductase / trans-2-enoyl-CoA reductase (NAD+): JL193_00060; enoyl-[acyl-carrier protein] reductase II: JL193_02185.
- trans-2,3-Dehydroacyl-[acyl-carrier protein] <=> Acyl-[acyl-carrier protein]. Acyl-[acyl-carrier protein] + NADP+ <=> trans-2,3-Dehydroacyl-[acyl-carrier protein] + NADPH + H+ (R01404, EC 1.3.1.10). Catalysed by enoyl-[acyl-carrier protein] reductase I: JL193_03745.
- Hexadecanoyl-[acp] + Malonyl-[acyl-carrier protein] => 3-Oxostearoyl-[acp]. Hexadecanoyl-[acp] + Malonyl-[acyl-carrier protein] <=> 3-Oxostearoyl-[acp] + Acyl-carrier protein + CO2 (R07762, EC 2.3.1.179, 2.3.1.41). Catalysed by 3-oxoacyl-[acyl-carrier-protein] synthase I: JL193_09720; 3-oxoacyl-[acyl-carrier-protein] synthase II: fabF.
- 3-Oxostearoyl-[acp] <=> (3R)-3-Hydroxyoctadecanoyl-[acyl-carrier protein]. 3-Oxostearoyl-[acp] + NADPH + H+ <=> (3R)-3-Hydroxyoctadecanoyl-[acyl-carrier protein] + NADP+ (R07763, EC 1.1.1.100). Catalysed by 3-oxoacyl-[acyl-carrier protein] reductase: JL193_14280, fabG, JL193_04395.
- (3R)-3-Hydroxyoctadecanoyl-[acyl-carrier protein] <=> (2E)-Octadecenoyl-[acp]. (3R)-3-Hydroxyoctadecanoyl-[acyl-carrier protein] <=> (2E)-Octadecenoyl-[acp] + H2O (R07764, EC 2.3.1.-, 4.2.1.-). Catalysed by 3-hydroxyacyl-[acyl-carrier-protein] dehydratase: JL193_09725.
- (2E)-Octadecenoyl-[acp] <=> Octadecanoyl-[acyl-carrier protein]. (2E)-Octadecenoyl-[acp] + NADH + H+ <=> Octadecanoyl-[acyl-carrier protein] + NAD+ (R07765, EC 1.3.1.9). Catalysed by enoyl-[acyl-carrier protein] reductase I: JL193_03745; enoyl-[acyl-carrier protein] reductase II: JL193_02185.
- Octadecanoyl-[acyl-carrier protein] => Oleoyl-[acyl-carrier protein]. Octadecanoyl-[acyl-carrier protein] + 2 Reduced ferredoxin + Oxygen + 2 H+ <=> Oleoyl-[acyl-carrier protein] + 2 Oxidized ferredoxin + 2 H2O (R03370, EC 1.14.19.2). Catalysed by acyl-[acyl-carrier protein] desaturase: JL193_07435.
- Hexadecanoyl-[acp] => Hexadecenoyl-[acyl-carrier protein]. Hexadecanoyl-[acp] + 2 Reduced ferredoxin + Oxygen + 2 H+ <=> Hexadecenoyl-[acyl-carrier protein] + 2 Oxidized ferredoxin + 2 H2O (R08161, EC 1.14.19.2). Catalysed by acyl-[acyl-carrier protein] desaturase: JL193_07435.
- Long-chain fatty acid => Long-chain acyl-CoA. ATP + Long-chain fatty acid + CoA <=> AMP + Diphosphate + Long-chain acyl-CoA (R00390, EC 6.2.1.3). Catalysed by long-chain-fatty-acid---CoA ligase: JL193_00095.

Other genes on the map
- JL193_09700: acyl carrier protein [K02078]
- JL193_09715: acyl carrier protein [K02078]
- JL193_10110: acyl carrier protein [K02078]

Modules complete in this genome
- beta-Oxidation, acyl-CoA synthesis (M00086)
- Fatty acid biosynthesis, initiation (M00082)
- Fatty acid biosynthesis, elongation (M00083)
